Organism: Ruegeria halocynthiae. Proteins placed by automatic annotation (unreviewed entries).

Sub-pathway: chorismate from D-erythrose 4-phosphate and phosphoenolpyruvate
Step 2 of 7: 3-dehydroquinate synthase (EC 4.2.3.4). Genes: aroB (SAMN05444358_101988, A0A1H2U0E8)
  7-phospho-2-dehydro-3-deoxy-D-arabino-heptonate = 3-dehydroquinate + phosphate [RHEA:21968]
Step 3 of 7: 3-dehydroquinate dehydratase (EC 4.2.1.10). Genes: aroQ (SAMN05444358_101769, A0A1H2TDK8)
  3-dehydroquinate = 3-dehydroshikimate + H2O [RHEA:21096]
Step 4 of 7: shikimate dehydrogenase (NADP(+)) (EC 1.1.1.25). Genes: aroE (SAMN05444358_105142, A0A1H3BDV8)
  shikimate + NADP(+) = 3-dehydroshikimate + NADPH + H(+) [RHEA:17737]
Step 5 of 7: shikimate kinase (EC 2.7.1.71). Genes: aroK (SAMN05444358_101989, A0A1H2U025), aroK (SAMN05444358_10555, A0A1H3B4Q3)
  shikimate + ATP = 3-phosphoshikimate + ADP + H(+) [RHEA:13121]
Step 6 of 7: 3-phosphoshikimate 1-carboxyvinyltransferase (EC 2.5.1.19). Genes: aroA (SAMN05444358_1011644, A0A1H2W1F3)
  3-phosphoshikimate + phosphoenolpyruvate = 5-O-(1-carboxyvinyl)-3-phosphoshikimate + phosphate [RHEA:21256]
Step 7 of 7: chorismate synthase (EC 4.2.3.5). Genes: aroC (SAMN05444358_10446, A0A1H3A6L1)
  5-O-(1-carboxyvinyl)-3-phosphoshikimate = chorismate + phosphate [RHEA:21020]

Pathway: chorismate biosynthesis (metabolic intermediate biosynthesis) in Ruegeria halocynthiae.
